Pathway: Galactose metabolism - Mycobacterium haemophilum
KEGG pathway mhad00052
Organism: Mycobacterium haemophilum (Prokaryotes > Bacteria > Actinomycetota > Mycobacterium)
The steps and any description are KEGG's general ones. This genome's genes are matched to them by orthology.
Class: Metabolism > Carbohydrate metabolism

UDP-Galf biosynthesis, UDP-Glc => UDP-Galf (module M01004, complete in this genome)
Step 1: UDP-glucose <=> UDP-alpha-D-galactose (R00291, EC 5.1.3.2). Catalysed by UDP-glucose 4-epimerase: B586_04155, B586_19505.
Step 2: UDP-alpha-D-galactose <=> UDP-alpha-D-galactofuranose (R00505, EC 5.4.99.9). Catalysed by UDP-galactopyranose mutase: B586_03005.

Further reactions
D-Tagatose 6-phosphate <=> D-Tagatose 1,6-bisphosphate. D-Tagatose 6-phosphate + ATP <=> D-Tagatose 1,6-bisphosphate + ADP (R03236, EC 2.7.1.11). Catalysed by 6-phosphofructokinase 2: B586_16680; ATP-dependent phosphofructokinase / diphosphate-dependent phosphofructokinase: B586_15730.
D-Tagatose 6-phosphate <=> D-Tagatose 1,6-bisphosphate. CTP + D-Tagatose 6-phosphate <=> CDP + D-Tagatose 1,6-bisphosphate (R03237, EC 2.7.1.11). Catalysed by 6-phosphofructokinase 2: B586_16680.
D-Tagatose 6-phosphate <=> D-Tagatose 1,6-bisphosphate. UTP + D-Tagatose 6-phosphate <=> UDP + D-Tagatose 1,6-bisphosphate (R03238, EC 2.7.1.11). Catalysed by 6-phosphofructokinase 2: B586_16680.
D-Tagatose 6-phosphate <=> D-Tagatose 1,6-bisphosphate. ITP + D-Tagatose 6-phosphate <=> IDP + D-Tagatose 1,6-bisphosphate (R03239, EC 2.7.1.11). Catalysed by 6-phosphofructokinase 2: B586_16680.
alpha-D-Glucose <=> alpha-D-Glucose 6-phosphate. ATP + alpha-D-Glucose <=> ADP + alpha-D-Glucose 6-phosphate (R01786, EC 2.7.1.2). Catalysed by glucokinase: B586_18940.
Sucrose => D-Glucose + D-Fructose. Sucrose + H2O <=> D-Fructose + D-Glucose (R00801, EC 3.2.1.20). Catalysed by alpha-glucosidase: B586_08765.
D-Glucose 1-phosphate <=> UDP-glucose. UTP + D-Glucose 1-phosphate <=> Diphosphate + UDP-glucose (R00289, EC 2.7.7.9). Catalysed by UTP--glucose-1-phosphate uridylyltransferase: B586_06480.
D-Glucose 1-phosphate <=> alpha-D-Glucose 6-phosphate (R00959, EC 5.4.2.2). Catalysed by phosphoglucomutase: B586_16135.

Compounds on the reference map, across all species
UDP-glucose; D-Glucose; UDP-alpha-D-galactose; D-Fructose 6-phosphate; Sucrose; D-Fructose; D-Glucose 1-phosphate; Glycerone phosphate; Glycerol; D-Glyceraldehyde 3-phosphate; D-Galactose; myo-Inositol; D-Mannose; Lactose; alpha-D-Glucose; alpha-D-Galactose 1-phosphate; Raffinose; D-Glyceraldehyde; alpha-D-Glucose 6-phosphate; D-Sorbitol; D-Tagatose; D-Galactonate; alpha-D-Galactose; D-Tagatose 6-phosphate; D-Galactose 6-phosphate; N-Acetyl-D-galactosamine; 2-Dehydro-3-deoxy-D-galactonate; alpha-D-Galactosyl-(1->3)-1D-myo-inositol; 2-Dehydro-3-deoxy-6-phospho-D-galactonate; Stachyose; Galactitol; D-Galactosamine; D-Galactono-1,5-lactone; D-Galactono-1,4-lactone; UDP-alpha-D-galactofuranose; D-Tagatose 1,6-bisphosphate; Lactose 6'-phosphate; Melibiitol; Epimelibiose; 3-beta-D-Galactosyl-sn-glycerol; Melibiose; D-Gal alpha 1->6D-Gal alpha 1->6D-Glucose; Galactan; Galactitol 1-phosphate; N-Acetyl-D-galactosamine 6-phosphate; D-Galactosamine 6-phosphate

Modules complete in this genome
UDP-Galf biosynthesis, UDP-Glc => UDP-Galf (M01004)

Related pathways
Glycolysis / Gluconeogenesis; Pentose phosphate pathway; Pentose and glucuronate interconversions; Fructose and mannose metabolism; Amino sugar and nucleotide sugar metabolism
